MapMan bin: RNA processing > pre-mRNA splicing > spliceosome-associated non-snRNP MOS4-associated complex (MAC) > associated components > component MAC7
Species: Helianthus annuus
Database: MapMan bin assignment (PLAZA 5.0)
Identifier: 16.2.5.2.3
Parent bin: RNA processing > pre-mRNA splicing > spliceosome-associated non-snRNP MOS4-associated complex (MAC) > associated components

Genes assigned to this bin (2):
- HanXRQChr17g0564051
- HanXRQChr14g0439891
